Aromatic Compound degradation in Geobacter bemidjiensis Bem
Subsystem of EMBL GEMs Geobacter bemidjiensis Bem, a genome-scale metabolic model of Geobacter bemidjiensis Bem. It holds 12 reactions and 22 genes.
The model file names no subsystems; reactions are grouped by the subsystem or pathway that their identifiers have in BiGG, VMH, KEGG or MetaCyc, so a group may be only a fragment of its pathway.

1. 3-hydroxypimeloyl-CoA dehydrogenase (3HOPCD), EC 1.1.1.35
   NAD+ + 3-Hydroxypimelyl-CoA ⇌ H+ + NADH + 3-Oxopimeloyl-CoA  (cytosol)
   Genes: WP_012529892.1

2. Oxopimelylcoa:glutarylcoa acyltransferase (OGCOAAT), EC 2.3.1.16
   CoA + 3-Oxopimeloyl-CoA ⇌ Acetyl-CoA + 5 H+ + Glutaryl-CoA  (cytosol)
   Genes: WP_012529865.1

3. Benzyl alcohol dehydrogenase (BZALDH), EC 1.1.1.90
   NAD+ + Benzyl alcohol ⇌ H+ + NADH + Benzaldehyde  (cytosol)

4. Benzaldehyde dehydrogenase (BZDH), EC 1.2.1.29
   H2O + NAD+ + Benzaldehyde → 2 H+ + NADH + Benzoate  (cytosol)

5. Succinyl:benzoate CoA transferase (SUCBZT1)
   4 H+ + Succinyl-CoA + Benzoate ⇌ Succinate + Benzoyl-CoA  (cytosol)
   Genes: WP_012529861.1

6. BenzoylCoA reductase (Ech associated, periplasm) 6 protons (BCR6pp)
   6 H+ [periplasm] + Benzoyl-CoA [cytosol] + Ferredoxin (reduced form 4:2) [cytosol] ⇌ 4 H+ [cytosol] + Cyclohexa-1,5-dienecarbonyl-CoA [cytosol] + Ferredoxin (oxidized form 4:2) [cytosol]
   Genes: (WP_012529875.1 and WP_012529876.1 and WP_012529877.1 and WP_012529878.1 and WP_012529879.1 and WP_012529881.1 and WP_012531620.1 and WP_012531621.1 and WP_012531622.1 and WP_012531623.1 and WP_012531624.1 and WP_012531625.1 and WP_041262696.1) or (WP_012529875.1 and WP_012529876.1 and WP_012529877.1 and WP_012529878.1 and WP_012529879.1 and WP_012529881.1 and WP_012531620.1 and WP_012531621.1 and WP_012531622.1 and WP_012531623.1 and WP_012531624.1 and WP_012531629.1 and WP_041262696.1) or (WP_012529877.1 and WP_012529878.1 and WP_012529879.1 and WP_012529881.1 and WP_012531048.1 and WP_012531049.1 and WP_012531620.1 and WP_012531621.1 and WP_012531622.1 and WP_012531623.1 and WP_012531624.1 and WP_012531625.1 and WP_041262696.1) or (WP_012529877.1 and WP_012529878.1 and WP_012529879.1 and WP_012529881.1 and WP_012531048.1 and WP_012531049.1 and WP_012531620.1 and WP_012531621.1 and WP_012531622.1 and WP_012531623.1 and WP_012531624.1 and WP_012531629.1 and WP_041262696.1)

7. Cyclohexa-1,5-dienecarbonyl-CoA hydro-lyase (CHDCCH), EC 4.2.1.100
   H2O + Cyclohexa-1,5-dienecarbonyl-CoA ⇌ 6-Hydroxycyclohex-1-ene-1-carboxyl-CoA  (cytosol)
   Genes: WP_012529863.1

8. 6-hydroxycyclohex-1-ene-1-carbonyl CoA dehydrogenase (HOCCD), EC 1.1.1.368
   NAD+ + 6-Hydroxycyclohex-1-ene-1-carboxyl-CoA ⇌ 5 H+ + NADH + 6-oxocyclohex-1-ene-1-carboxyl-CoA  (cytosol)
   Genes: WP_012529862.1

9. Succinyl:4-hydroxybenzoate CoA transferase (SUCBZT2)
   4-Hydroxybenzoate + Succinyl-CoA ⇌ Succinate + 4 hydroxybenoyl CoA  (cytosol)
   Genes: WP_012529861.1

10. 4-hydroxybenzoylCoA reducatse (4HBZR)
   6 H+ + 4 hydroxybenoyl CoA + Ferredoxin (reduced form 4:2) → H2O + Benzoyl-CoA + Ferredoxin (oxidized form 4:2)  (cytosol)

11. 6-oxo-cyclohex-1-ene-carbonyl-CoA hydrolase (OCHCCH), EC 3.7.1.21
   3-Hydroxypimelyl-CoA → 4 H+ + 2 H2O + 6-oxocyclohex-1-ene-1-carboxyl-CoA  (cytosol)
   Genes: WP_012529874.1

12. P-cresol methylhydroxylase (membrane bound, enzyme) (PCMEH2pp)
   H2O + P-Cresol + 2 Periplasmic cytochromes c type oxidized → 2 H+ + 4-Hydroxy-benzyl alcohol + 2 Periplasmic cytochromes c type - reduced  (periplasm)